Organism: Pan troglodytes

Receptors in cell-cell communication lists:
- ADGRL1: listed by ConnectomeDB2025; inferred from the human pair; PMID 37944639
- KIR2DL3: listed by ConnectomeDB2025; inferred from the human pair; PMID 36178190
- KIR3DL1: listed by ConnectomeDB2025; inferred from the human pair; PMID 36178190
- LOC100608180: listed by ConnectomeDB2025; inferred from the human pair; PMID 36178190
- NRXN1: listed by ConnectomeDB2025; inferred from the human pair; PMID 32706374
- RNF167: listed by ConnectomeDB2025; inferred from the human pair; PMID 36178190

Ligand: TAFA2